MapMan bin: RNA processing > RNA surveillance > exosome complex > associated co-factor activities > SUPERKILLER (SKI) regulation complex > associated EXO9 interaction GTPase (SKI7)
Species: Setaria viridis
Database: MapMan bin assignment (PLAZA 5.0)
Identifier: 16.4.1.2.6.4
Parent bin: RNA processing > RNA surveillance > exosome complex > associated co-factor activities > SUPERKILLER (SKI) regulation complex

Genes assigned to this bin (2):
- LOC117838495 (uncharacterized LOC117838495)
- LOC117847265 (uncharacterized LOC117847265)
